L-tryptophan degradation via kynurenine pathway in Rubrivivax albus

Class: Amino-acid degradation. Proteins placed by automatic annotation (unreviewed entries).

Sub-pathway: L-kynurenine from L-tryptophan
Step 1 of 2: tryptophan 2,3-dioxygenase (EC 1.13.11.11). Genes: kynA (ENE75_16730, A0A3S2TPG9)
  L-tryptophan + O2 = N-formyl-L-kynurenine [RHEA:24536]
Step 2 of 2: arylformamidase (EC 3.5.1.9). Genes: kynB (ENE75_16720, A0A3S2VVF6)
  N-formyl-L-kynurenine + H2O = L-kynurenine + formate + H(+) [RHEA:13009]
